Fructose and mannose metabolism - Echinicola strongylocentroti
KEGG pathway est00051
Organism: Echinicola strongylocentroti (Prokaryotes > Bacteria > Bacteroidota > Echinicola)
The steps and any description are KEGG's general ones. This genome's genes are matched to them by orthology.
Class: Metabolism > Carbohydrate metabolism

GDP-Man biosynthesis, Fru-6P => GDP-Man (module M01000, complete in this genome)
Step 1: D-Fructose 6-phosphate <=> D-Mannose 6-phosphate. D-Mannose 6-phosphate <=> D-Fructose 6-phosphate (R00772, EC 5.3.1.8). Catalysed by mannose-6-phosphate isomerase: DN752_03020.
Step 2: D-Mannose 6-phosphate <=> D-Mannose 1-phosphate (R01818, EC 5.4.2.8). Catalysed by phosphomannomutase: glmM (DN752_12955).
Step 3: D-Mannose 1-phosphate => GDP-mannose. GTP + D-Mannose 1-phosphate <=> Diphosphate + GDP-mannose (R00885, EC 2.7.7.13). Catalysed by mannose-1-phosphate guanylyltransferase: DN752_02320, DN752_05660, DN752_07360.

GDP-L-Fuc biosynthesis, GDP-Man => GDP-L-Fuc (module M01016, complete in this genome)
Step 1: GDP-mannose => GDP-4-dehydro-6-deoxy-D-mannose. GDP-mannose <=> GDP-4-dehydro-6-deoxy-D-mannose + H2O (R00888, EC 4.2.1.47). Catalysed by GDPmannose 4,6-dehydratase: gmd (DN752_21850).
Step 2: GDP-4-dehydro-6-deoxy-D-mannose => GDP-L-fucose. GDP-L-fucose + NADP+ <=> GDP-4-dehydro-6-deoxy-D-mannose + NADPH + H+ (R05692, EC 1.1.1.271). Catalysed by GDP-L-fucose synthase: DN752_21845.

Further reactions
- D-Fructose => D-Fructose 6-phosphate. ATP + D-Fructose <=> ADP + D-Fructose 6-phosphate (R00760, EC 2.7.1.4). Catalysed by fructokinase: DN752_20360, DN752_22935.
- D-Fructose 6-phosphate => D-Fructose 1,6-bisphosphate. ATP + D-Fructose 6-phosphate <=> ADP + D-Fructose 1,6-bisphosphate (R00756, EC 2.7.1.11). Catalysed by 6-phosphofructokinase 1: pfkA (DN752_17245), pfkA (DN752_17515).
- D-Fructose 1,6-bisphosphate => D-Fructose 6-phosphate. D-Fructose 1,6-bisphosphate + H2O <=> D-Fructose 6-phosphate + Orthophosphate (R00762, EC 3.1.3.11). Catalysed by fructose-1,6-bisphosphatase I: DN752_15125, DN752_22795.
- D-Fructose 1,6-bisphosphate <=> D-Glyceraldehyde 3-phosphate. D-Fructose 1,6-bisphosphate <=> Glycerone phosphate + D-Glyceraldehyde 3-phosphate (R01068, EC 4.1.2.13). Catalysed by fructose-bisphosphate aldolase, class II: DN752_20570.
- D-Glyceraldehyde 3-phosphate <=> Glycerone phosphate (R01015, EC 5.3.1.1). Catalysed by triosephosphate isomerase (TIM): DN752_13030.
- D-Fructose 1-phosphate <=> Glycerone phosphate + D-Glyceraldehyde (R02568, EC 4.1.2.13). Catalysed by fructose-bisphosphate aldolase, class II: DN752_20570.
- (Alginate)n <=> Oligouronide with 4-deoxy-alpha-L-erythro-hex-4-enopyranuronosyl group (R03706, EC 4.2.2.3). Catalysed by poly(beta-D-mannuronate) lyase: DN752_00835.
- Fructan => D-Fructose. Fructan(n+1) + H2O <=> D-Fructose + Fructan(n) (R00879, EC 3.2.1.80). Catalysed by fructan beta-fructosidase: DN752_20370, DN752_20375.
- L-Rhamnose <=> L-Rhamnulose (R02437, EC 5.3.1.14). Catalysed by L-rhamnose isomerase / sugar isomerase: DN752_13835, DN752_23370.
- 2,4-Diketo-3-deoxy-L-fuconate => (S)-Lactate. 2,4-Diketo-3-deoxy-L-fuconate + H2O <=> (S)-Lactate + Pyruvate (R10691, EC 3.7.1.26). Catalysed by 2,4-didehydro-3-deoxy-L-rhamnonate hydrolase: DN752_21360.
- alpha-D-Glucose <=> D-Fructose (R00878, EC 5.3.1.5). Catalysed by xylose isomerase: xylA (DN752_15360).
- L-Fucose <=> L-Fuculose (R03163, EC 5.3.1.25, 5.3.1.3). Catalysed by L-fucose/D-arabinose isomerase: DN752_12420.
- D-Allose 6-phosphate <=> D-Allulose 6-phosphate (R09030, EC 5.3.1.6). Catalysed by ribose 5-phosphate isomerase B: rpiB (DN752_11975), DN752_20650.
- L-Fucose => L-Fucono-1,5-lactone. L-Fucose + NAD+ <=> L-Fucono-1,5-lactone + NADH + H+ (R08926, EC 1.1.1.122). Catalysed by D-threo-aldose 1-dehydrogenase: DN752_08915.
- L-Fucono-1,5-lactone => L-Fuconate. L-Fucono-1,5-lactone + H2O <=> L-Fuconate (R10689, EC 3.1.1.120). Catalysed by L-fucono-1,5-lactonase: DN752_21355.
- L-Fuconate => 2-Dehydro-3-deoxy-L-fuconate. L-Fuconate <=> 2-Dehydro-3-deoxy-L-fuconate + H2O (R03688, EC 4.2.1.68). Catalysed by L-fuconate dehydratase: DN752_21370.

Compounds on the reference map, across all species
D-Fructose 6-phosphate; D-Fructose; GDP-mannose; Glycerone phosphate; D-Glyceraldehyde 3-phosphate; D-Mannose; (S)-Lactate; L-Sorbose; alpha-D-Glucose; D-Mannose 6-phosphate; GDP-L-fucose; D-Fructose 1,6-bisphosphate; Mannitol; (S)-Lactaldehyde; Mannan; L-Rhamnose; D-Glyceraldehyde; D-Mannose 1-phosphate; D-Mannitol 1-phosphate; beta-D-Fructose 2,6-bisphosphate; D-Sorbitol; L-Rhamnulose; GDP-D-mannuronate; L-Fucose; D-Fructose 1-phosphate; Sorbitol 6-phosphate; L-Fuculose 1-phosphate; L-Rhamnulose 1-phosphate; GDP-4-dehydro-6-deoxy-D-mannose; Fructan; D-Allose; L-Fuconate; L-Fuculose; (Alginate)n; L-Rhamnonate; L-Rhamnofuranose; 1,4-beta-D-Mannan; Sorbose 1-phosphate; D-Allose 6-phosphate; GDP-6-deoxy-D-talose; L-Fucose 1-phosphate; L-Rhamnono-1,4-lactone; GDP-6-deoxy-D-mannose; beta-D-Fructose 2-phosphate; 2-Dehydro-3-deoxy-L-fuconate; 2-Dehydro-3-deoxy-L-rhamnonate; (beta-D-Mannuronate)n; Oligouronide with 4-deoxy-alpha-L-erythro-hex-4-enopyranuronosyl group; ADP-mannose; 2-(alpha-D-Mannosyl)-3-phosphoglycerate; 2-O-(alpha-D-Mannosyl)-D-glycerate; L-Fucono-1,5-lactone; D-Allulose 6-phosphate; 2,4-Diketo-3-deoxy-L-fuconate; beta-L-Fucopyranose

Modules complete in this genome
- GDP-L-Fuc biosynthesis, GDP-Man => GDP-L-Fuc (M01016)
- GDP-Man biosynthesis, Fru-6P => GDP-Man (M01000)

Related pathways
- Glycolysis / Gluconeogenesis; Galactose metabolism; Ascorbate and aldarate metabolism; Amino sugar and nucleotide sugar metabolism; Pyruvate metabolism
